Glutamate metabolism in Pantoea sp YR343
Subsystem of AGORA2 Pantoea sp YR343, a genome-scale metabolic model of Pantoea sp YR343, version 2.01. It holds 9 reactions and 10 genes.
Reactions are grouped by the subsystem they have in other AGORA2 strains.

1. glutamate racemase (GLUR), EC 5.1.1.3
   D-Glutamate ⇌ L-glutamate  (cytoplasm)
   Genes: PMI39_RS16305 or PMI39_RS21060

2. Glutamine Synthetase (GLNS), EC 6.3.1.2
   ATP + L-glutamate + Ammonium → ADP + L-glutamine + proton + hydrogenphosphate  (cytoplasm)
   Genes: PMI39_RS21555

3. glutaminase (GLUN), EC 1.4.1.13, 1.4.7.1, 3.5.1.2, 3.5.1.38, 4.3.3.6, 6.3.4.2, 6.3.5.2, 6.3.5.4, 6.3.5.5
   L-glutamine + Water → L-glutamate + Ammonium  (cytoplasm)
   Genes: PMI39_RS16365

4. glutamate dehydrogenase (NAD) (GLUDxi), EC 1.4.1.4
   L-glutamate + Water + Nicotinamide adenine dinucleotide → 2-Oxoglutarate + proton + Nicotinamide adenine dinucleotide - reduced + Ammonium  (cytoplasm)
   Genes: PMI39_RS16565

5. 4-aminobutyrate transaminase (ABTA), EC 2.6.1.19
   4-Aminobutanoate + 2-Oxoglutarate → L-glutamate + Succinic semialdehyde  (cytoplasm)
   Genes: PMI39_RS15165 or PMI39_RS09595 or PMI39_RS20920

6. glutamate dehydrogenase (NADP) (GLUDy), EC 1.4.1.4
   L-glutamate + Water + Nicotinamide adenine dinucleotide phosphate ⇌ 2-Oxoglutarate + proton + Nicotinamide adenine dinucleotide phosphate - reduced + Ammonium  (cytoplasm)
   Genes: PMI39_RS16565

7. L-Glutamate:NADP+ oxidoreductase (transaminating) (GLUOX), EC 1.4.1.13
   2 L-glutamate + Nicotinamide adenine dinucleotide phosphate ⇌ 2-Oxoglutarate + L-glutamine + proton + Nicotinamide adenine dinucleotide phosphate - reduced  (cytoplasm)
   Genes: unknown gene and PMI39_RS07525

8. 1-pyrroline-5-carboxylate dehydrogenase (P5CD), EC 1.5.1.12
   1-Pyrroline-5-carboxylate + 2 Water + Nicotinamide adenine dinucleotide → L-glutamate + proton + Nicotinamide adenine dinucleotide - reduced  (cytoplasm)
   Genes: PMI39_RS10315

9. 1-pyrroline-5-carboxylate dehydrogenase (PUTA3), EC 1.5.1.12
   L-Glutamate 5-semialdehyde + Water + Nicotinamide adenine dinucleotide → L-glutamate + 2 proton + Nicotinamide adenine dinucleotide - reduced  (cytoplasm)
   Genes: PMI39_RS10315

Genes: PMI39_RS15165, PMI39_RS09595, PMI39_RS20920, PMI39_RS21555, PMI39_RS16565, PMI39_RS16365, PMI39_RS07525, PMI39_RS16305, PMI39_RS21060, PMI39_RS10315